A KEGG organism pathway
Organism: Streptomyces ferrugineus (Prokaryotes > Bacteria > Actinomycetota > Streptomyces)
Projected from a reference pathway through KEGG orthologs, so not all of it need apply to this organism.
Only part of this genome's gene assignments is listed here.

## Genes
- IM697_22920: hypothetical protein [K01481; EC 3.5.3.15]
- IM697_05600: aromatic amino acid lyase [K01745; EC 4.3.1.3]
- hutH (IM697_39130): histidine ammonia-lyase [K01745; EC 4.3.1.3]

The pathway described above: Cornified envelope formation - Streptomyces ferrugineus
KEGG pathway sfeu04382
Class: Organismal Systems > Development and regeneration
